EMBL GEMs Terriglobus saanensis SP1PR4: Nitrogen metabolism
Organism: Terriglobus saanensis SP1PR4
9 reactions and 9 genes.
The model file names no subsystems; reactions are grouped by the subsystem or pathway that their identifiers have in BiGG, VMH, KEGG or MetaCyc, so a group may be only a fragment of its pathway.

reaction | equation | compartment | EC | gene rule | PMID
Agmatine deaminase | Agmatine + H2O → H+ + Ammonium + N-Carbamoylputrescine | cytosol | 3.5.3.12 | WP_013568329.1 | -
N-carbamoylputrescine amidohydrolase | 2 H+ + 2 H2O + N-Carbamoylputrescine → Bicarbonate + Ammonium + Putrescine | cytosol | - | WP_013568331.1 | -
Allantoinase | Allantoin + H2O → Allantoate + H+ | cytosol | 3.5.2.5 | WP_013566808.1 or WP_013567395.1 or WP_013569960.1 | -
L-glutamate ferredoxin oxidoreductase | 2-Oxoglutarate + L-Glutamine + 2 H+ + 2 Reduced ferredoxin → 2 L-Glutamate + 2 Oxidized ferredoxin | cytosol | 1.4.7.1 | WP_013568587.1 | -
Carboxylic acid dissociation | CO2 + H2O ⇌ Carbonic acid | cytosol | - | WP_013567315.1 or WP_013567317.1 | -
Ferredoxin-Nitrite Reductase | 8 H+ + Nitrite + 6 Reduced ferredoxin → 2 H2O + Ammonium + 6 Oxidized ferredoxin | cytosol | 1.7.7.1 | WP_013568216.1 | -
Nitrite Reductase (Ubiquinole-8, periplasm) | 3 Ubiquinol-8 [cytosol] + 2 H+ [periplasm] + Nitrite [periplasm] → 3 Ubiquinone-8 [cytosol] + 2 H2O [periplasm] + Ammonium [periplasm] | several | - | - | -
Nitrite Reductase (Menaquinole-8, periplasm) | 3 Menaquinol 8 [cytosol] + 2 H+ [periplasm] + Nitrite [periplasm] → 3 Menaquinone 8 [cytosol] + 2 H2O [periplasm] + Ammonium [periplasm] | several | - | - | -
Ureidoglycolate hydrolase | 2 H+ + H2O + (-)-Ureidoglycolate → CO2 + Glyoxylate + 2 Ammonium | cytosol | 3.5.3.19 | - | -